A KEGG organism pathway
Organism: Edwardsiella sp. LADL05-105 (Prokaryotes > Bacteria > Enterobacteria > Edwardsiella)
Projected from a reference pathway through KEGG orthologs, so not all of it need apply to this organism.

Reaction sequence 1
1. Nitrate => Nitrite. Nitrite + Acceptor + H2O <=> Nitrate + Reduced acceptor (R00798, EC 1.7.99.-). Catalysed by nitrate reductase / nitrite oxidoreductase, alpha subunit: AAZ33_01140; nitrate reductase / nitrite oxidoreductase, beta subunit: narH (AAZ33_01135); nitrate reductase gamma subunit: narI (AAZ33_01125); nitrate reductase (cytochrome), electron transfer subunit: napB (AAZ33_05780). Alternatively: Nitrate + Hydroquinone <=> Nitrite + Quinone + H2O (R09497, EC 1.7.5.1). Catalysed by nitrate reductase / nitrite oxidoreductase, alpha subunit: AAZ33_01140; nitrate reductase / nitrite oxidoreductase, beta subunit: narH; nitrate reductase gamma subunit: narI.
2. Nitrite => Ammonia. Ammonia + 2 H2O + 6 Ferricytochrome c <=> Nitrite + 6 Ferrocytochrome c + 6 H+ (R05712, EC 1.7.2.2). Catalysed by nitrite reductase (cytochrome c-552): nrfA (AAZ33_14870).

Further reactions
  Carbamoyl phosphate => Carbamate. ATP + Carbamate <=> ADP + Carbamoyl phosphate (R01395, EC 2.7.2.2). Catalysed by carbamate kinase: AAZ33_07105, arcC (AAZ33_16560).
  Ammonia => L-Glutamine. ATP + L-Glutamate + Ammonia <=> ADP + Orthophosphate + L-Glutamine (R00253, EC 6.3.1.2). Catalysed by glutamine synthetase: glnA (AAZ33_18115).
  L-Glutamate <=> Ammonia. L-Glutamate + NADP+ + H2O <=> 2-Oxoglutarate + Ammonia + NADPH + H+ (R00248, EC 1.4.1.13, 1.4.1.4). Catalysed by glutamate dehydrogenase (NADP+): gdhA (AAZ33_17480); glutamate synthase (NADPH) large chain: gltB (AAZ33_02480); glutamate synthase (NADPH) small chain: AAZ33_02475.
  L-Glutamine => L-Glutamate. 2 L-Glutamate + NADP+ <=> L-Glutamine + 2-Oxoglutarate + NADPH + H+ (R00114, EC 1.4.1.13). Catalysed by glutamate synthase (NADPH) large chain: gltB; glutamate synthase (NADPH) small chain: AAZ33_02475.
  CO2 => HCO3-. HCO3- + H+ <=> CO2 + H2O (R10092, EC 4.2.1.1). Catalysed by carbonic anhydrase: can (AAZ33_03180).
  Hydroxylamine => Ammonia. Ammonia + NAD+ + H2O <=> Hydroxylamine + NADH + H+ (R00143, EC 1.7.99.1). Catalysed by hydroxylamine reductase: hcp (AAZ33_11620).

Other genes on the map
  AAZ33_01145: NarK family nitrate/nitrite MFS transporter [K02575]

This pathway is Nitrogen metabolism - Edwardsiella sp. LADL05-105.
KEGG pathway edl00910
Class: Metabolism > Energy metabolism
